Organism: Aquabacterium commune. Proteins placed by automatic annotation (unreviewed entries).

Other members. Genes: EV672_102344 (A0A4R6RI56)

Pathway: protein glycosylation (protein modification) in Aquabacterium commune.
